One subsystem of Gut microbiome atlas model msp_1818, a genome-scale metabolic model of unclassified Saccharopolyspora (metagenomic species pangenome msp_1818): 4 reactions.
The model file names no subsystems; reactions are grouped by the subsystem or pathway that their identifiers have in BiGG, VMH, KEGG or MetaCyc, so a group may be only a fragment of its pathway.

1. Linoleate:oxygen 13-oxidoreductase, EC 1.13.11.12, 1.13.11.33
   O2 + Linoleate -> 13(S)-HPODE  (cytosol)

2. rxn04861, EC 1.14.14.1
   NADPH + O2 + H+ + Linoleate -> H2O + NADP + 9(10)-EpOME  (cytosol)

3. rxn04862, EC 1.14.14.1
   NADPH + O2 + H+ + Linoleate -> H2O + NADP + 12(13)-EpOME  (cytosol)

4. Linoleate:oxygen 9-oxidoreductase, EC 1.13.11.34
   O2 + Linoleate -> 9(S)-HPOD  (cytosol)

Subsystem: Linoleic acid metabolism